Organism: Oryza sativa Kitaake
Source: MapMan bin assignment (PLAZA 5.0)

Genes assigned to this bin (10):
OsKitaake01g411300 OsKitaake05g175500 OsKitaake11g042900 OsKitaake10g155500 OsKitaake05g005300 OsKitaake03g316400 OsKitaake12g047300 OsKitaake03g405100 OsKitaake12g228200 OsKitaake01g483700

MapMan bin: Cytoskeleton organisation > microfilament network > actin filament protein
Identifier: 20.2.1
Parent bin: Cytoskeleton organisation > microfilament network
